CDP-diacylglycerol biosynthesis in Nocardia terpenica

Class: Phospholipid metabolism. Proteins placed by automatic annotation (unreviewed entries).

Sub-pathway: CDP-diacylglycerol from sn-glycerol 3-phosphate
Step 3 of 3: phosphatidate cytidylyltransferase (EC 2.7.7.41). Genes: AWN90_21390 (A0A161WPL9)
  a 1,2-diacyl-sn-glycero-3-phosphate + CTP + H(+) = a CDP-1,2-diacyl-sn-glycerol + diphosphate [RHEA:16229]
